Cysteine and methionine metabolism - Salinicoccus halodurans
KEGG pathway shv00270
Organism: Salinicoccus halodurans (Prokaryotes > Bacteria > Bacilli > Salinicoccus)
Derived from the reference map by orthology, which does not show that the pathway is active here.
Class: Metabolism > Amino acid metabolism

Cysteine biosynthesis, serine => cysteine (module M00021, complete in this genome):
1. L-Serine <=> O-Acetyl-L-serine. L-Serine + Acetyl-CoA <=> O-Acetyl-L-serine + CoA (R00586, EC 2.3.1.30). Catalysed by serine O-acetyltransferase: AAT16_13400.
2. O-Acetyl-L-serine + Hydrogen sulfide => L-Cysteine. O-Acetyl-L-serine + Hydrogen sulfide <=> L-Cysteine + Acetate (R00897, EC 2.5.1.47). Catalysed by cysteine synthase: AAT16_10145, AAT16_13640.

Methionine biosynthesis, aspartate => homoserine => methionine (module M00017, partly present):
1. L-Aspartate => 4-Phospho-L-aspartate. ATP + L-Aspartate <=> ADP + 4-Phospho-L-aspartate (R00480, EC 2.7.2.4). Catalysed by aspartate kinase: AAT16_06555, AAT16_07775.
2. 4-Phospho-L-aspartate => L-Aspartate 4-semialdehyde. L-Aspartate 4-semialdehyde + Orthophosphate + NADP+ <=> 4-Phospho-L-aspartate + NADPH + H+ (R02291, EC 1.2.1.11). Catalysed by aspartate-semialdehyde dehydrogenase: AAT16_07770.
3. L-Aspartate 4-semialdehyde <=> L-Homoserine. L-Homoserine + NAD+ <=> L-Aspartate 4-semialdehyde + NADH + H+ (R01773, EC 1.1.1.3). Catalysed by homoserine dehydrogenase: AAT16_06560. Alternatively: L-Homoserine + NADP+ <=> L-Aspartate 4-semialdehyde + NADPH + H+ (R01775, EC 1.1.1.3). Catalysed by homoserine dehydrogenase: AAT16_06560.
4. L-Homoserine <=> O-Succinyl-L-homoserine. Succinyl-CoA + L-Homoserine <=> CoA + O-Succinyl-L-homoserine (R01777, EC 2.3.1.46). Catalysed by homoserine O-succinyltransferase/O-acetyltransferase: AAT16_00995.
5. O-Succinyl-L-homoserine => L-Cystathionine. O-Succinyl-L-homoserine + L-Cysteine <=> L-Cystathionine + Succinate (R03260, EC 2.5.1.48). Catalysed by cystathionine gamma-synthase: AAT16_00940, AAT16_02015.
6. From the product of step 3: L-Homoserine => O-Phospho-L-homoserine. ATP + L-Homoserine <=> ADP + O-Phospho-L-homoserine (R01771, EC 2.7.1.39). Catalysed by homoserine kinase: AAT16_06570.
7. O-Phospho-L-homoserine => L-Cystathionine. Reaction R13363. No gene is listed for this step.
8. L-Cystathionine => L-Homocysteine. L-Cystathionine + H2O <=> L-Homocysteine + Ammonia + Pyruvate (R01286, EC 4.4.1.13). Catalysed by cysteine-S-conjugate beta-lyase: AAT16_00935; cysteine-S-conjugate beta-lyase: AAT16_08740, AAT16_12715.
9. L-Homocysteine => L-Methionine. Reaction R00946 or R04405. No gene is listed for this step.

Cysteine biosynthesis, methionine => cysteine (module M00609, partly present):
1. L-Methionine => S-Adenosyl-L-methionine. Orthophosphate + Diphosphate + S-Adenosyl-L-methionine <=> ATP + L-Methionine + H2O (R00177, EC 2.5.1.6). Catalysed by S-adenosylmethionine synthetase: AAT16_08865.
2. S-Adenosyl-L-methionine <=> S-Adenosyl-L-homocysteine (R10404, EC 2.1.1.-). Catalysed by putative AdoMet-dependent methyltransferase: AAT16_06490.
3. S-Adenosyl-L-homocysteine => S-Ribosyl-L-homocysteine. S-Adenosyl-L-homocysteine + H2O <=> S-Ribosyl-L-homocysteine + Adenine (R00194, EC 3.2.2.9). Catalysed by adenosylhomocysteine nucleosidase: AAT16_06640.
4. S-Ribosyl-L-homocysteine => L-Homocysteine. S-Ribosyl-L-homocysteine <=> (S)-4,5-Dihydroxypentane-2,3-dione + L-Homocysteine (R01291, EC 4.4.1.21). Catalysed by S-ribosylhomocysteine lyase: AAT16_11515.
5. L-Homocysteine => L-Cystathionine. Reaction R10305. No gene is listed for this step.
6. L-Cystathionine <=> L-Cysteine. Reaction R01001. No gene is listed for this step.

Further reactions:
* 5'-Methylthioadenosine => 5-Methylthio-D-ribose. 5'-Methylthioadenosine + H2O <=> Adenine + 5-Methylthio-D-ribose (R01401, EC 3.2.2.9). Catalysed by adenosylhomocysteine nucleosidase: AAT16_06640.
* 5'-Methylthioadenosine => S-Methyl-5-thio-D-ribose 1-phosphate. 5'-Methylthioadenosine + Orthophosphate <=> Adenine + S-Methyl-5-thio-D-ribose 1-phosphate (R01402, EC 2.4.2.28). Catalysed by purine-nucleoside/S-methyl-5'-thioadenosine phosphorylase / adenosine deaminase: AAT16_05435.
* 4-Methylthio-2-oxobutanoic acid <=> L-Methionine. L-Glutamine + 4-Methylthio-2-oxobutanoic acid <=> 2-Oxoglutaramate + L-Methionine (R12507, EC 2.6.1.117). Catalysed by L-glutamine---4-(methylsulfanyl)-2-oxobutanoate aminotransferase: AAT16_06330.
* S-Adenosyl-L-methionine => S-Adenosyl-L-homocysteine. S-Adenosyl-L-methionine + DNA cytosine <=> S-Adenosyl-L-homocysteine + 5-Methylcytosine in DNA (R04858, EC 2.1.1.37). Catalysed by DNA (cytosine-5)-methyltransferase 1: AAT16_10170.
* Methanethiol => L-Methionine. O-Acetyl-L-homoserine + Methanethiol <=> L-Methionine + Acetate (R00651, EC 2.5.1.49). Catalysed by O-acetylhomoserine (thiol)-lyase: AAT16_01000, AAT16_10045.
* 5'-Methylthioadenosine => 5'-S-Methyl-5'-thioinosine. 5'-Methylthioadenosine + H2O <=> 5'-S-Methyl-5'-thioinosine + Ammonia (R09660, EC 3.5.4.31). Catalysed by 5-methylthioadenosine/S-adenosylhomocysteine deaminase: AAT16_06430.
* L-Homocysteine => L-Methionine. Betaine + L-Homocysteine <=> N,N-Dimethylglycine + L-Methionine (R02821, EC 2.1.1.5). Catalysed by betaine-homocysteine S-methyltransferase: AAT16_06155.
* S-Inosyl-L-homocysteine => S-Adenosyl-L-homocysteine. S-Adenosyl-L-homocysteine + H2O <=> S-Inosyl-L-homocysteine + Ammonia (R00193, EC 3.5.4.28). Catalysed by 5-methylthioadenosine/S-adenosylhomocysteine deaminase: AAT16_06430.
* L-Homoserine => O-Acetyl-L-homoserine. Acetyl-CoA + L-Homoserine <=> CoA + O-Acetyl-L-homoserine (R01776, EC 2.3.1.31). Catalysed by homoserine O-succinyltransferase/O-acetyltransferase: AAT16_00995.
* O-Acetyl-L-homoserine => L-Homocysteine. O-Acetyl-L-homoserine + Hydrogen sulfide <=> L-Homocysteine + Acetate (R01287, EC 2.5.1.49). Catalysed by O-acetylhomoserine (thiol)-lyase: AAT16_01000, AAT16_10045.
* O-Acetyl-L-homoserine => L-Homocysteine. O-Acetyl-L-homoserine + Thiosulfate + Thioredoxin + H+ <=> L-Homocysteine + Sulfite + Thioredoxin disulfide + Acetate (R02026). Catalysed by cystathionine gamma-synthase: AAT16_00940, AAT16_02015; O-acetylhomoserine (thiol)-lyase: AAT16_01000, AAT16_10045.
* O-Acetyl-L-homoserine => L-Cystathionine. O-Acetyl-L-homoserine + L-Cysteine <=> L-Cystathionine + Acetate (R03217, EC 2.5.1.48). Catalysed by cystathionine gamma-synthase: AAT16_00940, AAT16_02015.
* O-Succinyl-L-homoserine => 2-Oxobutanoate. O-Succinyl-L-homoserine + H2O <=> 2-Oxobutanoate + Succinate + Ammonia (R00999, EC 2.5.1.48). Catalysed by cystathionine gamma-synthase: AAT16_00940, AAT16_02015.
* 2-Oxobutanoate <=> (S)-2-Aminobutanoate. (S)-2-Aminobutanoate + 2-Oxoglutarate <=> 2-Oxobutanoate + L-Glutamate (R10991, EC 2.6.1.42). Catalysed by branched-chain amino acid aminotransferase: AAT16_12285.
* (S)-2-Aminobutanoate => gamma-L-Glutamyl-L-2-aminobutyrate. ATP + L-Glutamate + (S)-2-Aminobutanoate <=> ADP + Orthophosphate + gamma-L-Glutamyl-L-2-aminobutyrate (R10993, EC 6.3.2.2). Catalysed by glutamate---cysteine ligase: AAT16_03865.
* O-Succinyl-L-homoserine => L-Homocysteine. O-Succinyl-L-homoserine + Hydrogen sulfide <=> L-Homocysteine + Succinate (R01288, EC 2.5.1.48). Catalysed by cystathionine gamma-synthase: AAT16_00940, AAT16_02015.
* L-Cysteine <=> Pyruvate. L-Cysteine + H2O <=> Hydrogen sulfide + Pyruvate + Ammonia (R00782, EC 4.4.1.13). Catalysed by cysteine-S-conjugate beta-lyase: AAT16_00935; cysteine-S-conjugate beta-lyase: AAT16_08740, AAT16_12715.
* 3-Sulfino-L-alanine => 3-Sulfinylpyruvate. 3-Sulfino-L-alanine + 2-Oxoglutarate <=> 3-Sulfinylpyruvate + L-Glutamate (R02619, EC 2.6.1.1). Catalysed by aspartate aminotransferase: AAT16_07530.
* Mercaptopyruvate => Pyruvate. Mercaptopyruvate + Thioredoxin <=> Hydrogen sulfide + Pyruvate + Thioredoxin disulfide (R03105, EC 2.8.1.2). Catalysed by thiosulfate/3-mercaptopyruvate sulfurtransferase: AAT16_07590, AAT16_09655.
* L-Cysteine <=> Mercaptopyruvate. L-Cysteine + 2-Oxoglutarate <=> Mercaptopyruvate + Glutamate (R00896, EC 2.6.1.1). Catalysed by aspartate aminotransferase: AAT16_07530.
* L-Cysteate <=> 3-Sulfopyruvate. L-Cysteate + 2-Oxoglutarate <=> 3-Sulfopyruvate + L-Glutamate (R02433, EC 2.6.1.1). Catalysed by aspartate aminotransferase: AAT16_07530.
* L-Cystine => Thiocysteine. L-Cystine + H2O <=> Pyruvate + Ammonia + Thiocysteine (R02408, EC 4.4.1.13). Catalysed by cysteine-S-conjugate beta-lyase: AAT16_00935; cysteine-S-conjugate beta-lyase: AAT16_08740, AAT16_12715.
* L-Serine => Dehydroalanine. L-Serine <=> Dehydroalanine + H2O (R00590, EC 4.3.1.17). Catalysed by L-serine dehydratase: AAT16_05655, AAT16_05660.
* 3-Phosphonooxypyruvate <=> 3-Phospho-D-glycerate. 3-Phospho-D-glycerate + NAD+ <=> 3-Phosphonooxypyruvate + NADH + H+ (R01513, EC 1.1.1.95). Catalysed by D-3-phosphoglycerate dehydrogenase / 2-oxoglutarate reductase: AAT16_01145.
* O-Phospho-L-serine => L-Cysteine. O-Phospho-L-serine + Hydrogen sulfide <=> L-Cysteine + Orthophosphate (R07274, EC 2.5.1.47). Catalysed by cysteine synthase: AAT16_10145, AAT16_13640.
* L-Methionine S-oxide => L-Methionine. L-Methionine + Thioredoxin disulfide + H2O <=> L-Methionine S-oxide + Thioredoxin (R02025, EC 1.8.4.14). Catalysed by L-methionine (R)-S-oxide reductase: AAT16_08470.
* (2R)-3-Sulfolactate <=> 3-Sulfopyruvate. (2R)-3-Sulfolactate + NAD+ <=> 3-Sulfopyruvate + NADH + H+ (R07136, EC 1.1.1.37). Catalysed by malate dehydrogenase: AAT16_08315.

Modules complete in this genome:
* Cysteine biosynthesis, serine => cysteine (M00021)
